Co-factor and vitamine metabolism > iron-sulphur clusters;secondary metabolism
Chlamydomonas reinhardtii, MapMan bin assignment (MapMan 3, JGI v5.5)

Parent bin: Co-factor and vitamine metabolism
Child terms with annotated genes: Co-factor and vitamine metabolism > iron-sulphur clusters;secondary metabolism > sulfur-containing (1)

Co-factor and vitamine metabolism > iron-sulphur clusters;secondary metabolism > sulfur-containing (1):
- CHLRE_09g400775v5 (uncharacterized protein)
